# RNA processing > RNA surveillance > exosome complex > associated co-factor activities > exoribonuclease (RRP6L)

Organism: Setaria viridis
Source: MapMan bin assignment (PLAZA 5.0)

Genes assigned to this bin (3):
- LOC117839620 (protein RRP6-like 2)
- LOC117843318 (protein RRP6-like 3)
- LOC117838172 (protein RRP6-like 1)

Identifier: 16.4.1.2.1
Parent bin: RNA processing > RNA surveillance > exosome complex > associated co-factor activities
